A KEGG organism pathway
Organism: Acidovorax facilis (Prokaryotes > Bacteria > Betaproteobacteria > Acidovorax)
Derived from the reference map by orthology, which does not show that the pathway is active here.
Only part of this genome's gene assignments is listed here.

Reactions
- Propanoyl-CoA <=> Propenoyl-CoA. Electron-transferring flavoprotein + Propanoyl-CoA <=> Reduced electron-transferring flavoprotein + Propenoyl-CoA (R04432, EC 1.3.8.1). Catalysed by butyryl-CoA dehydrogenase: ACN9MJ_21820.
- Propanoyl-CoA => (S)-Methylmalonyl-CoA. ATP + Propanoyl-CoA + HCO3- <=> ADP + Orthophosphate + (S)-Methylmalonyl-CoA (R01859, EC 6.4.1.3). Catalysed by propionyl-CoA carboxylase beta subunit: ACN9MJ_13365.
- (R)-Methylmalonyl-CoA <=> Succinyl-CoA (R00833, EC 5.4.99.2). Catalysed by methylmalonyl-CoA mutase: scpA (ACN9MJ_13375).
- Oxaloacetate + Propanoyl-CoA <=> 2-Methylcitrate. 2-Methylcitrate + CoA <=> Propanoyl-CoA + Oxaloacetate + H2O (R00931, EC 2.3.3.5). Catalysed by 2-methylcitrate synthase: prpC (ACN9MJ_13905).
- 2-Methylcitrate => 2-Methyl-trans-aconitate. 2-Methylcitrate <=> 2-Methyl-trans-aconitate + H2O (R11263, EC 4.2.1.117). Catalysed by 2-methylcitrate dehydratase (2-methyl-trans-aconitate forming): acnD (ACN9MJ_13910).
- (Z)-But-2-ene-1,2,3-tricarboxylate <=> (2S,3R)-3-Hydroxybutane-1,2,3-tricarboxylate. (2S,3R)-3-Hydroxybutane-1,2,3-tricarboxylate <=> (Z)-But-2-ene-1,2,3-tricarboxylate + H2O (R04425, EC 4.2.1.99). Catalysed by aconitate hydratase 2 / 2-methylisocitrate dehydratase: acnB (ACN9MJ_08305).
- (2S,3R)-3-Hydroxybutane-1,2,3-tricarboxylate <=> Succinate. (2S,3R)-3-Hydroxybutane-1,2,3-tricarboxylate <=> Pyruvate + Succinate (R00409, EC 4.1.3.30). Catalysed by isocitrate/methylisocitrate lyase: aceA (ACN9MJ_16085).
- Propanoyl-CoA <=> Propionyladenylate. Propionyladenylate + CoA <=> AMP + Propanoyl-CoA (R00926, EC 6.2.1.1). Catalysed by acetyl-CoA synthetase: acs (ACN9MJ_09385).
- Propionyladenylate <=> Propanoate. ATP + Propanoate <=> Diphosphate + Propionyladenylate (R01354, EC 6.2.1.1). Catalysed by acetyl-CoA synthetase: acs.
- Propanoate <=> Propanoyl-CoA. Acetyl-CoA + Propanoate <=> Acetate + Propanoyl-CoA (R00928, EC 2.8.3.1). Catalysed by propionate CoA-transferase: ACN9MJ_01505.
- 3-Oxopropanoate <=> beta-Alanine. L-Alanine + 3-Oxopropanoate <=> Pyruvate + beta-Alanine (R00907, EC 2.6.1.18). Catalysed by beta-alanine--pyruvate transaminase: ACN9MJ_24935.
- Acetyl-CoA => Malonyl-CoA. ATP + Acetyl-CoA + HCO3- <=> ADP + Orthophosphate + Malonyl-CoA (R00742, EC 6.4.1.2). Catalysed by acetyl-CoA carboxylase, biotin carboxylase subunit: accC (ACN9MJ_20885); acetyl-CoA carboxylase carboxyl transferase subunit beta: accD (ACN9MJ_18470); acetyl-CoA carboxylase biotin carboxyl carrier protein: accB (ACN9MJ_20890).
- Succinate <=> Succinyl-CoA. ATP + Succinate + CoA <=> ADP + Orthophosphate + Succinyl-CoA (R00405, EC 6.2.1.5). Catalysed by succinyl-CoA synthetase alpha subunit: sucD (ACN9MJ_24225); succinyl-CoA synthetase beta subunit: sucC (ACN9MJ_24220).
- (S)-Lactate <=> Lactoyl-CoA. Lactoyl-CoA + Propanoate <=> (S)-Lactate + Propanoyl-CoA (R01449, EC 2.8.3.1). Catalysed by propionate CoA-transferase: ACN9MJ_01505.

Name of this pathway: Propanoate metabolism - Acidovorax facilis
KEGG pathway afac00640
Class: Metabolism > Carbohydrate metabolism

Modules complete in this genome
- Methylcitrate cycle (M00982)
